Organism: Spirosoma rhododendri. Proteins placed by automatic annotation (unreviewed entries).

Sub-pathway: menaquinol from 1,4-dihydroxy-2-naphthoate
Step 1 of 2: 1,4-dihydroxy-2-naphthoate polyprenyltransferase (EC 2.5.1.74). Genes: menA (HH216_02195, A0A7L5DNN1)
  an all-trans-polyprenyl diphosphate + 1,4-dihydroxy-2-naphthoate + H(+) = a 2-demethylmenaquinol + CO2 + diphosphate [RHEA:26478]
Step 2 of 2: demethylmenaquinone methyltransferase (EC 2.1.1.163). Genes: ubiE (HH216_04130, A0A7L5DI42)
  a 2-demethylmenaquinol + S-adenosyl-L-methionine = a menaquinol + S-adenosyl-L-homocysteine + H(+) [RHEA:42640]

Not placed at a step:
Member: 2-succinyl-5-enolpyruvyl-6-hydroxy-3-cyclohexene-1-carboxylic-acid synthase (EC 2.2.1.9). Genes: menD (HH216_17635, A0A7L5DWV5)
  isochorismate + 2-oxoglutarate + H(+) = 5-enolpyruvoyl-6-hydroxy-2-succinyl-cyclohex-3-ene-1-carboxylate + CO2 [RHEA:25593]
Member: 1,4-dihydroxy-2-naphthoyl-CoA synthase (EC 4.1.3.36). Genes: menB (HH216_20075, A0A7L5DPY9)
  2-succinylbenzoyl-CoA + H(+) = 1,4-dihydroxy-2-naphthoyl-CoA + H2O [RHEA:26562]

Pathway: menaquinone biosynthesis (quinol/quinone metabolism) in Spirosoma rhododendri.
